MapMan bin: Protein biosynthesis > mRNA quality control > Exon Junction complex (EJC) > peripheral components > component PYM
Species: Triticum aestivum
Database: MapMan bin assignment (PLAZA 5.0)
Identifier: 17.3.1.2.3
Parent bin: Protein biosynthesis > mRNA quality control > Exon Junction complex (EJC) > peripheral components

Genes assigned to this bin (3):
- LOC123085354 (partner of Y14 and mago)
- LOC123092690 (partner of Y14 and mago)
- LOC123097989 (partner of Y14 and mago)
